Reactions with no subsystem in Bacillus lentus NBRC 16444
Subsystem of EMBL GEMs Bacillus lentus NBRC 16444, a genome-scale metabolic model of Bacillus lentus NBRC 16444. It holds 17 reactions and 17 genes.

reaction | equation | compartment | EC | gene rule | PMID
ECOAH5_2: 3 hydroxyacyl CoA dehydratase  3 hydroxydodecanoyl CoA | (S)-3-Hydroxydodecanoyl-CoA ⇌ H2O + Trans Dodec 2 enoyl CoA | cytosol | - | WP_066137008.1 or WP_066140612.1 | -
FLDO: NAD(P)H-flavin oxidoreductase | Reduced FMN + NADP+ → FMN + H+ + NADPH | cytosol | 1.5.1.39 | WP_066139266.1 or WP_066145901.1 | -
FRNDPR2r_1: Ferredoxin : nadp reductase | H+ + NADH + 2 NADP+ + Ferredoxin (reduced form 4:2) → NAD+ + 2 NADPH + Ferredoxin (oxidized form 4:2) | cytosol | - | WP_082788635.1 | -
GTHPe_1: Glutathione peroxidase | Oxidized glutathione + 2 H2O ⇌ 2 Reduced glutathione + Hydrogen peroxide | extracellular space | - | WP_066141680.1 | -
HACD1_2: 3 hydroxyacyl CoA dehydrogenase  acetoacetyl CoA | Acetoacetyl-CoA + H+ + NADH ⇌ NAD+ + S 3 Hydroxybutyryl CoA | cytosol | - | WP_066143907.1 or WP_082788712.1 | -
ECOAH1_2: 3 hydroxyacyl CoA dehydratase  3 hydroxybutanoyl CoA | S 3 Hydroxybutyryl CoA ⇌ Crotonoyl-CoA + H2O | cytosol | - | WP_066137008.1 or WP_066140612.1 | -
HMGCOASi: Hydroxymethylglutaryl CoA synthase (ir) | Acetoacetyl-CoA + Acetyl-CoA + H2O → CoA + H+ + Hydroxymethylglutaryl CoA | cytosol | 2.3.3.10 | - | -
ICH: IMP cyclohydrolase | 5-Formamido-1-(5-phospho-D-ribosyl)imidazole-4-carboxamide → H2O + IMP | cytosol | 3.5.4.10 | WP_066135649.1 | -
MMSAD1_1: Methylmalonate semialdehyde dehydrogenase | CoA + NAD+ + 2R 2 Methyl 3 oxopropanoate → CO2 + NADH + Propanoyl-CoA | cytosol | - | WP_066140359.1 | -
NCTPPRT: Nicotinate phosphoribosyltransferase | Nicotinate D-ribonucleotide + Diphosphate ⇌ H+ + Nicotinate + 5-Phospho-alpha-D-ribose 1-diphosphate | cytosol | - | WP_066144941.1 | -
PGK_1: Phosphoglycerate kinase | 3-Phospho-D-glyceroyl phosphate + ADP ⇌ 3-Phospho-D-glycerate + ATP | cytosol | - | WP_066141851.1 | -
PGM_1: Phosphoglycerate mutase | 3-Phospho-D-glycerate ⇌ D-Glycerate 2-phosphate | cytosol | 5.4.2.12 | WP_066141857.1 | -
CYSTGL_1: Cystathionine g lyase | H2O + L Cystathionine → 2-Oxobutanoate + L-Cysteine + Ammonium | cytosol | - | WP_066146277.1 | -
SHSL1_1: O succinylhomoserine lyase  L cysteine | L-Cysteine + O-Succinyl-L-homoserine → H+ + Succinate + L Cystathionine | cytosol | - | WP_066138398.1 | -
CYSTL_1: Cystathionine b lyase | H2O + L Cystathionine → L-Homocysteine + Ammonium + Pyruvate | cytosol | - | WP_066137697.1 | -
CYSTS_2: Cystathionine b synthase | L-Homocysteine + L-Serine → H2O + L Cystathionine | cytosol | - | WP_066146148.1 | -
Growth: Biomass reaction | 0.000215957 10-Formyltetrahydrofolate + 0.497466 L-Alanine + 0.000215957 S-Adenosyl-L-methionine + 0.286451 L-Arginine + 0.233442 L-Asparagine + 0.233442 L-Aspartate + 52.4155 ATP + 0.00504062 Calcium + 0.00504062 Chloride + 0.000557809 CoA + 9.68419e-05 Co2+ + 0.129292 CTP + 0.000686609 Cu2+ + 0.0886878 L-Cysteine + 0.0253397 DATP + 0.0261638 DCTP + 0.0261638 DGTP + 0.0253397 DTTP + 0.000215957 FAD + 0.00650293 Fe2+ + 0.00756142 Fe3+ + 0.254849 L-Glutamine + 0.254849 L-Glutamate + 0.59329 Glycine + 0.208303 GTP + 47.0666 H2O + 0.0917461 L-Histidine + 0.281354 L-Isoleucine + 0.189029 Potassium + 0.436303 L-Leucine + 0.332324 L-Lysine + 0.148832 L-Methionine + 0.00840103 Magnesium + 0.000215957 5,10-Methylenetetrahydrofolate + 0.000669178 Mn2+ + 9.68419e-05 Menaquinol 8 + 0.00177318 NAD+ + 0.000432883 NADP+ + 0.179414 L-Phenylalanine + 0.214074 L-Proline + 0.000215957 Pyridoxal 5'-phosphate + 0.000215957 Riboflavin + 0.208977 L-Serine + 0.004201 Sulfate + 0.000215957 5,6,7,8-Tetrahydrofolate + 0.000215957 Thiamine diphosphate + 0.245675 L-Threonine + 0.0550478 L-Tryptophan + 0.133541 L-Tyrosine + 0.0968419 Undecaprenyl-diphospho-N-acetylmuramoyl-(N-acetylglucosamine)-L-ala-D-glu-meso-2,6-diaminopimeloyl-D-ala-D-ala + 0.139553 UTP + 0.409798 L-Valine + 0.000330231 Zinc → 52.2462 ADP + 52.2462 H+ + 52.242 Phosphate + 0.749462 Diphosphate | cytosol | - | - | -